Pathway: O-Antigen nucleotide sugar biosynthesis - Pangasianodon hypophthalmus (striped catfish)
KEGG pathway phyp00541
Organism: Pangasianodon hypophthalmus (striped catfish) (Eukaryotes > Animals > Fishes > Siluriformes)
Genes are placed on KEGG's reference pathway by orthology. The organism may not use every step.
Class: Metabolism > Glycan biosynthesis and metabolism

CMP-Neu5Ac/Neu5Gc biosynthesis, animals, UDP-GlcNAc => CMP-Neu5Ac => CMP-Neu5Gc (module M00955, complete in this genome)
Step 1: UDP-N-acetyl-alpha-D-glucosamine => N-Acetyl-D-mannosamine. UDP-N-acetyl-alpha-D-glucosamine + H2O <=> N-Acetyl-D-mannosamine + UDP (R00414, EC 3.2.1.183). Catalysed by bifunctional UDP-N-acetylglucosamine 2-epimerase / N-acetylmannosamine kinase: gne (113525058).
Step 2: N-Acetyl-D-mannosamine => N-Acetyl-D-mannosamine 6-phosphate. ATP + N-Acetyl-D-mannosamine <=> ADP + N-Acetyl-D-mannosamine 6-phosphate (R02705, EC 2.7.1.60). Catalysed by bifunctional UDP-N-acetylglucosamine 2-epimerase / N-acetylmannosamine kinase: gne.
Step 3: N-Acetyl-D-mannosamine 6-phosphate <=> N-Acetylneuraminate 9-phosphate. N-Acetylneuraminate 9-phosphate + Orthophosphate <=> N-Acetyl-D-mannosamine 6-phosphate + Phosphoenolpyruvate + H2O (R04435, EC 2.5.1.56, 2.5.1.57). Catalysed by sialic acid synthase: nans (113531522).
Step 4: N-Acetylneuraminate 9-phosphate => N-Acetylneuraminate. N-Acetylneuraminate 9-phosphate + H2O <=> N-Acetylneuraminate + Orthophosphate (R01805, EC 3.1.3.29). Catalysed by N-acylneuraminate-9-phosphatase: nanp (113544573).
Step 5: N-Acetylneuraminate <=> CMP-N-acetylneuraminate. CTP + N-Acetylneuraminate <=> Diphosphate + CMP-N-acetylneuraminate (R01117, EC 2.7.7.43). Catalysed by N-acylneuraminate/3-deoxy-D-glycero-D-galacto-nononate cytidylyltransferase: 113531521, cmasa (113532112).
Step 6: CMP-N-acetylneuraminate => CMP-N-glycoloylneuraminate. CMP-N-acetylneuraminate + 2 Ferrocytochrome b5 + Oxygen + 2 H+ <=> CMP-N-glycoloylneuraminate + 2 Ferricytochrome b5 + H2O (R01115, EC 1.14.18.2). Catalysed by CMP-N-acetylneuraminate monooxygenase: cmah (113535028).

GDP-L-Fuc biosynthesis, GDP-Man => GDP-L-Fuc (module M01016, complete in this genome)
Step 1: GDP-mannose => GDP-4-dehydro-6-deoxy-D-mannose. GDP-mannose <=> GDP-4-dehydro-6-deoxy-D-mannose + H2O (R00888, EC 4.2.1.47). Catalysed by GDPmannose 4,6-dehydratase: gmds (113545354).
Step 2: GDP-4-dehydro-6-deoxy-D-mannose => GDP-L-fucose. GDP-L-fucose + NADP+ <=> GDP-4-dehydro-6-deoxy-D-mannose + NADPH + H+ (R05692, EC 1.1.1.271). Catalysed by GDP-L-fucose synthase: tsta3 (113529048), 113535707.

Further reactions
UDP-glucose => UDP-glucuronate. UDP-glucose + H2O + 2 NAD+ <=> UDP-glucuronate + 2 NADH + 2 H+ (R00286, EC 1.1.1.22). Catalysed by UDPglucose 6-dehydrogenase: ugdh (113544263).
dTDP-glucose => dTDP-4-oxo-6-deoxy-D-glucose. dTDP-glucose <=> dTDP-4-oxo-6-deoxy-D-glucose + H2O (R06513, EC 4.2.1.46). Catalysed by dTDP-glucose 4,6-dehydratase: tgds (113538206).
D-Mannose 6-phosphate => 3-Deoxy-D-glycero-D-galacto-non-2-ulopyranosonate 9-phosphate. Phosphoenolpyruvate + D-Mannose 6-phosphate + H2O <=> 3-Deoxy-D-glycero-D-galacto-non-2-ulopyranosonate 9-phosphate + Orthophosphate (R11439, EC 2.5.1.132). Catalysed by sialic acid synthase: nans.
3-Deoxy-D-glycero-D-galacto-non-2-ulopyranosonate => CMP-3-deoxy-D-glycero-D-galacto-non-2-ulopyranosonate. CTP + 3-Deoxy-D-glycero-D-galacto-non-2-ulopyranosonate <=> Diphosphate + CMP-3-deoxy-D-glycero-D-galacto-non-2-ulopyranosonate (R11441, EC 2.7.7.92). Catalysed by N-acylneuraminate/3-deoxy-D-glycero-D-galacto-nononate cytidylyltransferase: 113531521, cmasa.
D-Mannose 1-phosphate <=> GDP-mannose. GTP + D-Mannose 1-phosphate <=> Diphosphate + GDP-mannose (R00885, EC 2.7.7.13). Catalysed by mannose-1-phosphate guanylyltransferase: gmppaa (113525951), gmppb (113538098), gmppab (113538399).
Ferrocytochrome b5 + N-Acetylneuraminate => Ferricytochrome b5 + N-Glycoloyl-neuraminate. N-Acetylneuraminate + 2 Ferrocytochrome b5 + Oxygen + 2 H+ <=> N-Glycoloyl-neuraminate + 2 Ferricytochrome b5 + H2O (R01803, EC 1.14.18.2). Catalysed by CMP-N-acetylneuraminate monooxygenase: cmah.
N-Glycoloyl-neuraminate <=> CMP-N-glycoloylneuraminate. CTP + N-Glycoloyl-neuraminate <=> Diphosphate + CMP-N-glycoloylneuraminate (R04215, EC 2.7.7.43). Catalysed by N-acylneuraminate/3-deoxy-D-glycero-D-galacto-nononate cytidylyltransferase: 113531521, cmasa.
Ferricytochrome b5 => Ferrocytochrome b5. NADH + 2 Ferricytochrome b5 <=> NAD+ + 2 Ferrocytochrome b5 + H+ (R00100, EC 1.6.2.2). Catalysed by cytochrome-b5 reductase: 113531873, 113534222, 113539578, 113546550.
N-Acetylneuraminate => N-Acetyl-D-mannosamine. N-Acetylneuraminate <=> N-Acetyl-D-mannosamine + Pyruvate (R01811, EC 4.1.3.3). Catalysed by N-acetylneuraminate lyase: npl (113535042).
D-Glucose 1-phosphate <=> UDP-glucose. UTP + D-Glucose 1-phosphate <=> Diphosphate + UDP-glucose (R00289, EC 2.7.7.9). Catalysed by UTP--glucose-1-phosphate uridylyltransferase: 113537365, ugp2b (113545094).
N-Acetyl-alpha-D-glucosamine 1-phosphate => UDP-N-acetyl-alpha-D-glucosamine. UTP + N-Acetyl-alpha-D-glucosamine 1-phosphate <=> Diphosphate + UDP-N-acetyl-alpha-D-glucosamine (R00416, EC 2.7.7.23). Catalysed by UDP-N-acetylglucosamine/UDP-N-acetylgalactosamine diphosphorylase: uap1l1 (113531036), uap1 (113538490).

Modules complete in this genome
CMP-Neu5Ac/Neu5Gc biosynthesis, animals, UDP-GlcNAc => CMP-Neu5Ac => CMP-Neu5Gc (M00955)
GDP-L-Fuc biosynthesis, GDP-Man => GDP-L-Fuc (M01016)
